S-adenosylmethioninamine biosynthesis in Thermolongibacillus altinsuensis

Class: Amine and polyamine biosynthesis. Proteins placed by automatic annotation (unreviewed entries).

Sub-pathway: S-adenosylmethioninamine from S-adenosyl-L-methionine
Step 1 of 1: adenosylmethionine decarboxylase (EC 4.1.1.50). Genes: speH (EDD69_10384, A0A4V2QAG5)
  S-adenosyl-L-methionine + H(+) = S-adenosyl 3-(methylsulfanyl)propylamine + CO2 [RHEA:15981]
